Pyrimidine biosynthesis in Miniimonas S16

Genome GCF_003074035.1 (Actinomycetota); 9 of 10 orthologous groups present.

- PyrB, Asparta (COG0540; Hte carbamoyltransferase, catalytic subunit): DCS86_RS00995 (WP_108717462.1, 329 aa)
- AllB, Dihydroorotase (COG0044; EC 3.5.2.3): DCS86_RS00990 (WP_108717461.1, 435 aa), DCS86_RS03655 (WP_234417741.1, 495 aa)
- PyrD, Dihydroorotate dehydrogenase (COG0167; EC 1.3.5.2): DCS86_RS01690 (WP_108719908.1, 350 aa)
- PyrE, Orotate phosphoribosyltransferase (COG0461; EC 2.4.2.10): DCS86_RS06870 (WP_234417865.1, 189 aa)
- PyrF, Orotidine-5'-phosphate decarboxylase (COG0284; EC 4.1.1.23): DCS86_RS00970 (WP_108719874.1, 281 aa)
- Adk, Adenylate kinase (COG0563; EC 2.7.4.3): DCS86_RS12155 (WP_108720196.1, 188 aa), DCS86_RS15150 (WP_234417562.1, 226 aa)
- PyrH, Uridylate kinase (COG0528; EC 2.7.4.22): DCS86_RS14705 (WP_108719629.1, 239 aa)
- Ndk, Nucleoside diphosphate kinase (COG0105; EC 2.7.4.6): DCS86_RS14575 (WP_108719607.1, 140 aa)
- PyrG, CTP synthase (UTP-ammonia lyase) (COG0504; EC 6.3.4.2): DCS86_RS15405 (WP_234417993.1, 567 aa)
Not found in this genome: PyrC (COG0418)
